EMBL GEMs Sphingopyxis indica DS15: Fructose and mannose metabolism
Organism: Sphingopyxis indica DS15
3 reactions and 1 gene.
The model file names no subsystems; reactions are grouped by the subsystem or pathway that their identifiers have in BiGG, VMH, KEGG or MetaCyc, so a group may be only a fragment of its pathway.

1. D Fructose 1 phosphate D glyceraldehyde 3 phosphate lyase (FBA2), EC 4.1.2.13
   D-Fructose 1-phosphate <=> Dihydroxyacetone phosphate + D-Glyceraldehyde  (cytosol)

2. Mannose 1 phosphate guanylyltransferase (MAN1PT), EC 2.7.7.13
   GTP + H+ + D-Mannose 1-phosphate => GDP-D-mannose + Diphosphate  (cytosol)
   Genes: WP_089215210.1

3. D sorbitol dehydrogenase  D fructose producing (SBTD_D2), EC 1.1.1.15
   NAD+ + D-Sorbitol => D-Fructose + H+ + NADH  (cytosol)